# Monobactam biosynthesis - Sulfurimicrobium lacus skT11
KEGG pathway slac00261
Organism: Sulfurimicrobium lacus skT11 (Prokaryotes > Bacteria > Betaproteobacteria > Sulfurimicrobium)
Genes are placed on KEGG's reference pathway by orthology. The organism may not use every step.
Only part of this genome's gene assignments is listed here.
Class: Metabolism > Biosynthesis of other secondary metabolites

Reactions:
  L-Aspartate => 4-Phospho-L-aspartate. ATP + L-Aspartate <=> ADP + 4-Phospho-L-aspartate (R00480, EC 2.7.2.4). Catalysed by aspartate kinase: lysC (SKTS_31930).
  Pyruvate + L-Aspartate 4-semialdehyde => (2S,4S)-4-Hydroxy-2,3,4,5-tetrahydrodipicolinate. L-Aspartate 4-semialdehyde + Pyruvate <=> (2S,4S)-4-Hydroxy-2,3,4,5-tetrahydrodipicolinate + H2O (R10147, EC 4.3.3.7). Catalysed by 4-hydroxy-tetrahydrodipicolinate synthase: dapA (SKTS_10690).
  (2S,4S)-4-Hydroxy-2,3,4,5-tetrahydrodipicolinate => 2,3,4,5-Tetrahydrodipicolinate. 2,3,4,5-Tetrahydrodipicolinate + NAD+ + H2O <=> (2S,4S)-4-Hydroxy-2,3,4,5-tetrahydrodipicolinate + NADH + H+ (R04198, EC 1.17.1.8). Catalysed by 4-hydroxy-tetrahydrodipicolinate reductase: dapB (SKTS_32140).
  (2S,4S)-4-Hydroxy-2,3,4,5-tetrahydrodipicolinate => 2,3,4,5-Tetrahydrodipicolinate. 2,3,4,5-Tetrahydrodipicolinate + NADP+ + H2O <=> (2S,4S)-4-Hydroxy-2,3,4,5-tetrahydrodipicolinate + NADPH + H+ (R04199, EC 1.17.1.8). Catalysed by 4-hydroxy-tetrahydrodipicolinate reductase: dapB.

Other genes on the map:
  asd (SKTS_13030): aspartate-semialdehyde dehydrogenase [K00133; EC 1.2.1.11]
